Pathway: Lysine biosynthesis - Candidatus Nitrosopumilus sediminis
KEGG pathway nir00300
Organism: Candidatus Nitrosopumilus sediminis (Prokaryotes > Archaea > Nitrososphaerota > Nitrosopumilus)
Derived from the reference map by orthology, which does not show that the pathway is active here.
Class: Metabolism > Amino acid metabolism

Lysine biosynthesis, mediated by LysW, 2-aminoadipate => lysine (module M00031, complete in this genome):
Step 1: L-2-Aminoadipate => LysW-gamma-L-alpha-aminoadipate. L-2-Aminoadipate + alpha-Aminoadipate carrier protein LysW + ATP <=> LysW-gamma-L-alpha-aminoadipate + ADP + Orthophosphate (R09775, EC 6.3.2.43). Catalysed by [lysine-biosynthesis-protein LysW]---L-2-aminoadipate ligase: NSED_07150, NSED_07185.
Step 2: LysW-gamma-L-alpha-aminoadipate => LysW-gamma-L-alpha-aminoadipyl 6-phosphate. LysW-gamma-L-alpha-aminoadipate + ATP <=> LysW-gamma-L-alpha-aminoadipyl 6-phosphate + ADP (R09776, EC 2.7.2.17). Catalysed by [amino group carrier protein]-L-2-aminoadipate/L-glutamate 6-kinase: NSED_07160.
Step 3: LysW-gamma-L-alpha-aminoadipyl 6-phosphate => LysW-gamma-L-alpha-aminoadipate 6-semialdehyde. LysW-gamma-L-alpha-aminoadipyl 6-phosphate + NADPH + H+ <=> LysW-gamma-L-alpha-aminoadipate 6-semialdehyde + NADP+ + Orthophosphate (R09777, EC 1.2.1.103). Catalysed by [amino group carrier protein]-6-phospho-L-2-aminoadipate/5-phospho-L-glutamate reductase: argC (NSED_07155).
Step 4: LysW-gamma-L-alpha-aminoadipate 6-semialdehyde => LysW-gamma-L-lysine. LysW-gamma-L-alpha-aminoadipate 6-semialdehyde + L-Glutamate <=> LysW-gamma-L-lysine + 2-Oxoglutarate (R09778, EC 2.6.1.118). Catalysed by [amino-group carrier protein]-gamma-(L-lysyl/L-ornithyl)-L-glutamate aminotransferase: NSED_07165.
Step 5: LysW-gamma-L-lysine => L-Lysine. LysW-gamma-L-lysine + H2O <=> L-Lysine + alpha-Aminoadipate carrier protein LysW (R09779, EC 3.5.1.130). Catalysed by [amino group carrier protein]-lysine/ornithine hydrolase: NSED_07190.

Further reactions:
  L-Aspartate => 4-Phospho-L-aspartate. ATP + L-Aspartate <=> ADP + 4-Phospho-L-aspartate (R00480, EC 2.7.2.4). Catalysed by aspartate kinase: NSED_00445, NSED_09340.
  4-Phospho-L-aspartate => L-Aspartate 4-semialdehyde. L-Aspartate 4-semialdehyde + Orthophosphate + NADP+ <=> 4-Phospho-L-aspartate + NADPH + H+ (R02291, EC 1.2.1.11). Catalysed by aspartate-semialdehyde dehydrogenase: NSED_00570.
  L-Homoserine <=> L-Aspartate 4-semialdehyde. L-Homoserine + NAD+ <=> L-Aspartate 4-semialdehyde + NADH + H+ (R01773, EC 1.1.1.3). Catalysed by homoserine dehydrogenase: NSED_03605.
  L-Homoserine <=> L-Aspartate 4-semialdehyde. L-Homoserine + NADP+ <=> L-Aspartate 4-semialdehyde + NADPH + H+ (R01775, EC 1.1.1.3). Catalysed by homoserine dehydrogenase: NSED_03605.

Other genes on the map:
  NSED_07145: hypothetical protein [K05826]
  NSED_07180: hypothetical protein [K05826]

Modules complete in this genome:
  Lysine biosynthesis, mediated by LysW, 2-aminoadipate => lysine (M00031)
